Organism: Mycolicibacterium brisbanense. Proteins placed by automatic annotation (unreviewed entries).

Sub-pathway: 5-aminolevulinate from L-glutamyl-tRNA(Glu)
Step 1 of 2: glutamyl-tRNA reductase (EC 1.2.1.70). Genes: hemA (RMCB_2608, A0A100VYS5)
  (S)-4-amino-5-oxopentanoate + tRNA(Glu) + NADP(+) = L-glutamyl-tRNA(Glu) + NADPH + H(+) [RHEA:12344]
Step 2 of 2: glutamate-1-semialdehyde 2,1-aminomutase (EC 5.4.3.8). Genes: hemL (RMCB_2650, A0A100VYV1)
  (S)-4-amino-5-oxopentanoate = 5-aminolevulinate [RHEA:14265]

Sub-pathway: coproporphyrinogen-III from 5-aminolevulinate
Step 1 of 4: porphobilinogen synthase (EC 4.2.1.24). Genes: RMCB_2611 (A0A124DZV0)
  2 5-aminolevulinate = porphobilinogen + 2 H2O + H(+) [RHEA:24064]
Step 4 of 4: uroporphyrinogen decarboxylase (EC 4.1.1.37). Genes: hemE (RMCB_6028, A0A100W5E0)
  uroporphyrinogen III + 4 H(+) = coproporphyrinogen III + 4 CO2 [RHEA:19865]

Pathway: protoporphyrin-IX biosynthesis (porphyrin-containing compound metabolism) in Mycolicibacterium brisbanense.
